L-lysine degradation via saccharopine pathway in Cytospora chrysosperma

Class: Amino-acid degradation. Proteins placed by automatic annotation (unreviewed entries).

Other members. Genes: VSDG_03419 (A0A423WAB2)
